MapMan bin: Protein modification > glycosylation > C-linked glycosylation > C-glucosyltransferase (CGT)
Species: Oropetium thomaeum
Database: MapMan bin assignment (PLAZA 5.0)
Identifier: 18.1.3.1
Parent bin: Protein modification > glycosylation > C-linked glycosylation

Genes assigned to this bin (5):
Ot_Chr2_g16114, Ot_Chr2_g16117, Ot_Chr2_gn32426, Ot_Chr2_gn33318, Ot_Chr2_gn33319
